A KEGG organism pathway
Organism: Parasalinivibrio latis (Prokaryotes > Bacteria > other Gammaproteobacteria > Parasalinivibrio)
Projected from a reference pathway through KEGG orthologs, so not all of it need apply to this organism.
Only part of this genome's gene assignments is listed here.

## Reaction sequence 1 (genes listed for only part of it)
Step 1: GTP => 2,5-Diamino-6-(5-phospho-D-ribosylamino)pyrimidin-4(3H)-one. GTP + 4 H2O <=> Formate + 2,5-Diamino-6-(5-phospho-D-ribosylamino)pyrimidin-4(3H)-one + 2 Orthophosphate (R00425, EC 3.5.4.25). Catalysed by 3,4-dihydroxy 2-butanone 4-phosphate synthase / GTP cyclohydrolase II: ribBA (NF212_04330).
Step 2: 2,5-Diamino-6-(5-phospho-D-ribosylamino)pyrimidin-4(3H)-one => 5-Amino-6-(5'-phosphoribosylamino)uracil. 2,5-Diamino-6-(5-phospho-D-ribosylamino)pyrimidin-4(3H)-one + H2O <=> 5-Amino-6-(5'-phosphoribosylamino)uracil + Ammonia (R03459, EC 3.5.4.26). Catalysed by diaminohydroxyphosphoribosylaminopyrimidine deaminase / 5-amino-6-(5-phosphoribosylamino)uracil reductase: ribD (NF212_04320).
Step 3: 5-Amino-6-(5'-phosphoribosylamino)uracil => 5-Amino-6-(5'-phospho-D-ribitylamino)uracil. 5-Amino-6-(5'-phospho-D-ribitylamino)uracil + NADP+ <=> 5-Amino-6-(5'-phosphoribosylamino)uracil + NADPH + H+ (R03458, EC 1.1.1.193). Catalysed by diaminohydroxyphosphoribosylaminopyrimidine deaminase / 5-amino-6-(5-phosphoribosylamino)uracil reductase: ribD.
Step 4: 5-Amino-6-(5'-phospho-D-ribitylamino)uracil => 5-Amino-6-(1-D-ribitylamino)uracil. Reaction R07280.
Step 5: New starting compound: D-Ribulose 5-phosphate => L-3,4-Dihydroxybutan-2-one 4-phosphate. D-Ribulose 5-phosphate <=> L-3,4-Dihydroxybutan-2-one 4-phosphate + Formate (R07281, EC 4.1.99.12). Catalysed by 3,4-dihydroxy 2-butanone 4-phosphate synthase: ribB (NF212_03365); 3,4-dihydroxy 2-butanone 4-phosphate synthase / GTP cyclohydrolase II: ribBA.
Step 6: 5-Amino-6-(1-D-ribitylamino)uracil + L-3,4-Dihydroxybutan-2-one 4-phosphate => 6,7-Dimethyl-8-(D-ribityl)lumazine. 5-Amino-6-(1-D-ribitylamino)uracil + L-3,4-Dihydroxybutan-2-one 4-phosphate <=> 6,7-Dimethyl-8-(D-ribityl)lumazine + 2 H2O + Orthophosphate (R04457, EC 2.5.1.78). Catalysed by 6,7-dimethyl-8-ribityllumazine synthase: ribE (NF212_04335).
Step 7: 6,7-Dimethyl-8-(D-ribityl)lumazine => Riboflavin. Reaction R00066.
Step 8: Riboflavin => FMN. Reaction R00549.
Step 9: FMN => FAD. Reaction R00161.

## Further reactions
- FMN => Riboflavin. FMN + H2O <=> Riboflavin + Orthophosphate (R00548, EC 3.1.3.2). Catalysed by acid phosphatase (class B): aphA (NF212_20640).
- Riboflavin => Reduced riboflavin. Reduced riboflavin + NADP+ <=> Riboflavin + NADPH + H+ (R05707, EC 1.5.1.41). Catalysed by NAD(P)H-flavin reductase: fre (NF212_00255).
- FMN => Reduced FMN. Reduced FMN + NAD+ <=> FMN + NADH + H+ (R05705, EC 1.5.1.41). Catalysed by NAD(P)H-flavin reductase: fre.
- Riboflavin => Reduced riboflavin. Reduced riboflavin + NAD+ <=> Riboflavin + NADH + H+ (R09750, EC 1.5.1.41). Catalysed by NAD(P)H-flavin reductase: fre.

The pathway described above: Riboflavin metabolism - Parasalinivibrio latis
KEGG pathway plas00740
Class: Metabolism > Metabolism of cofactors and vitamins

## Modules complete in this genome
- Riboflavin biosynthesis, plants and bacteria, GTP => riboflavin/FMN/FAD (M00125)
